# Phenylalanine metabolism - Zunongwangia profunda
KEGG pathway zpr00360
Organism: Zunongwangia profunda (Prokaryotes > Bacteria > Bacteroidota > Zunongwangia)
Projected from a reference pathway through KEGG orthologs, so not all of it need apply to this organism.
Class: Metabolism > Amino acid metabolism

[Reactions]
trans-Cinnamate => cis-3-(3-Carboxyethenyl)-3,5-cyclohexadiene-1,2-diol. trans-Cinnamate + Oxygen + NADH + H+ <=> cis-3-(3-Carboxyethenyl)-3,5-cyclohexadiene-1,2-diol + NAD+ (R06783, EC 1.14.12.19). Catalysed by 3-phenylpropionate/trans-cinnamate dioxygenase ferredoxin reductase component: ZPR_4195.
2-Hydroxy-6-ketononatrienedioate => 2-Hydroxy-2,4-pentadienoate. 2-Hydroxy-6-ketononatrienedioate + H2O <=> 2-Hydroxy-2,4-pentadienoate + Fumarate (R06789, EC 3.7.1.14). Catalysed by 2-hydroxy-6-oxonona-2,4-dienedioate hydrolase: ZPR_3817.
Phenylacetic acid => Phenylacetyl-CoA. ATP + Phenylacetic acid + CoA <=> AMP + Diphosphate + Phenylacetyl-CoA (R02539, EC 6.2.1.30). Catalysed by phenylacetate-CoA ligase: ZPR_2760.
Phenylacetyl-CoA => 2-(1,2-Epoxy-1,2-dihydrophenyl)acetyl-CoA. Phenylacetyl-CoA + Oxygen + NADPH + H+ <=> 2-(1,2-Epoxy-1,2-dihydrophenyl)acetyl-CoA + H2O + NADP+ (R09838, EC 1.14.13.149). Catalysed by ring-1,2-phenylacetyl-CoA epoxidase subunit PaaE: ZPR_0051.
(3S)-3-Hydroxyadipyl-CoA => 3-Oxoadipyl-CoA. (3S)-3-Hydroxyadipyl-CoA + NAD+ <=> 3-Oxoadipyl-CoA + NADH + H+ (R06941, EC 1.1.1.157). Catalysed by 3-hydroxybutyryl-CoA dehydrogenase: ZPR_3230.
2-Hydroxy-6-oxonona-2,4-diene-1,9-dioate => Succinate + 2-Hydroxy-2,4-pentadienoate. 2-Hydroxy-2,4-pentadienoate + Succinate <=> 2-Hydroxy-6-oxonona-2,4-diene-1,9-dioate + H2O (R02603, EC 3.7.1.14). Catalysed by 2-hydroxy-6-oxonona-2,4-dienedioate hydrolase: ZPR_3817.
Phenylpropanoate => cis-3-(Carboxy-ethyl)-3,5-cyclo-hexadiene-1,2-diol. Phenylpropanoate + Oxygen + NADH + H+ <=> cis-3-(Carboxy-ethyl)-3,5-cyclo-hexadiene-1,2-diol + NAD+ (R06782, EC 1.14.12.19). Catalysed by 3-phenylpropionate/trans-cinnamate dioxygenase ferredoxin reductase component: ZPR_4195.
Phenylpyruvate <=> L-Phenylalanine. L-Phenylalanine + 2-Oxoglutarate <=> Phenylpyruvate + L-Glutamate (R00694, EC 2.6.1.1, 2.6.1.9). Catalysed by aspartate aminotransferase: ZPR_0939, ZPR_3742; histidinol-phosphate aminotransferase: ZPR_2626, ZPR_2388.
D-Phenylalanine => Phenylpyruvate. D-Phenylalanine + H2O + Quinone <=> Phenylpyruvate + Ammonia + Hydroquinone (R01374, EC 1.4.5.1). Catalysed by D-amino-acid dehydrogenase: ZPR_1382.
Phenylpyruvate => 2-Hydroxyphenylacetate. Phenylpyruvate + Oxygen <=> 2-Hydroxyphenylacetate + CO2 (R01372, EC 1.13.11.27). Catalysed by 4-hydroxyphenylpyruvate dioxygenase: ZPR_0190.
D-Phenylalanine <=> Phenylpyruvate. D-Phenylalanine + 2-Oxoglutarate <=> Phenylpyruvate + D-Glutamate (R01582, EC 2.6.1.21). Catalysed by D-alanine transaminase: ZPR_1250.
2-Phenylacetamide => Phenylacetic acid. 2-Phenylacetamide + H2O <=> Phenylacetic acid + Ammonia (R02540, EC 3.5.1.4). Catalysed by amidase: ZPR_1245.
L-Phenylalanine => 2-Phenylacetamide. L-Phenylalanine + Oxygen <=> 2-Phenylacetamide + CO2 (R00698, EC 1.11.1.21). Catalysed by catalase-peroxidase: ZPR_3703.
L-Phenylalanine => L-Tyrosine. Tetrahydrobiopterin + L-Phenylalanine + Oxygen <=> Dihydrobiopterin + L-Tyrosine + H2O (R01795, EC 1.14.16.1). Catalysed by phenylalanine-4-hydroxylase: ZPR_0791.
